Organism: Dyadobacter koreensis. Proteins placed by automatic annotation (unreviewed entries).

Sub-pathway: 2-dehydro-3-deoxy-D-gluconate from pectin
Step 1 of 5: pectinesterase (EC 3.1.1.11). Genes: SAMN04487995_4497 (A0A1H6YG77)
  [(1->4)-alpha-D-galacturonosyl methyl ester](n) + n H2O = [(1->4)-alpha-D-galacturonosyl](n) + n methanol + n H(+) [RHEA:22380]
Step 4 of 5: 5-dehydro-4-deoxy-D-glucuronate isomerase (EC 5.3.1.17). Genes: kduI (SAMN04487995_1212, A0A1H6RCQ0)
  5-dehydro-4-deoxy-D-glucuronate = 3-deoxy-D-glycero-2,5-hexodiulosonate [RHEA:23896]

Pathway: pectin degradation (glycan metabolism) in Dyadobacter koreensis.
